Organism: Qipengyuania nanhaisediminis. Proteins placed by automatic annotation (unreviewed entries).

Sub-pathway: pyridoxine 5'-phosphate from D-erythrose 4-phosphate
Step 4 of 5: 4-hydroxythreonine-4-phosphate dehydrogenase (EC 1.1.1.262). Genes: pdxA (SAMN04488060_2071, A0A1I5NSP8)
  4-(phosphooxy)-L-threonine + NAD(+) = 3-amino-2-oxopropyl phosphate + CO2 + NADH [RHEA:32275]
Step 5 of 5: pyridoxine 5'-phosphate synthase (EC 2.6.99.2). Genes: pdxJ (SAMN04488060_2525, A0A1I5PMT4)
  3-amino-2-oxopropyl phosphate + 1-deoxy-D-xylulose 5-phosphate = pyridoxine 5'-phosphate + phosphate + 2 H2O + H(+) [RHEA:15265]

Pathway: pyridoxine 5'-phosphate biosynthesis (cofactor biosynthesis) in Qipengyuania nanhaisediminis.
